# Haemophilus parainfluenzae M1C152_1

Carbohydrate-active enzymes of this genome, by CAZy family (locus or protein name [GenBank protein]).
Taxonomy ID: 729
Lineage: cellular organisms; Bacteria; Pseudomonadati; Pseudomonadota; Gammaproteobacteria; Pasteurellales; Pasteurellaceae; Haemophilus
Glycoside Hydrolases (GH) in 14 proteins; GlycosylTransferases (GT) in 33 proteins; Carbohydrate Esterases (CE) in 3 proteins; Carbohydrate-Binding Modules (CBM) in 5 proteins

GH2
  INP99_09300 [QOR07972.1]
GH3
  INP99_09655 (NagZ) [QOR08030.1]
GH23
  INP99_04945 [QOR08952.1]
  INP99_00705 (MltF) [QOR08172.1]
  INP99_04260 (MltC) [QOR08828.1]
GH32
  INP99_06950 [QOR07544.1]
GH77
  INP99_08800 (MalQ) [QOR07881.1]
  INP99_07115 (MalQ) [QOR07577.1]
GH102
  INP99_06000 (MltA) [QOR07374.1]
GH103
  INP99_08160 [QOR07763.1]
GHnc
  INP99_02385 (MltG) [QOR08480.1]
GT2
  INP99_04000 [QOR08777.1]
  INP99_01640 (PgaC) [QOR08347.1]
  INP99_01320 [QOR08285.1]
  INP99_01120 [QOR08250.1]
  INP99_08170 [QOR07765.1]
  INP99_03020 [QOR08594.1]
  INP99_01980 [QOR08400.1]
  INP99_08165 [QOR07764.1]
GT4
  INP99_04370 [QOR08986.1]
GT5
  INP99_07135 (GlgA) [QOR07581.1]
GT9
  INP99_03890 [QOR08984.1]
  INP99_01700 (RfaC) [QOR08356.1]
  INP99_01715 (WaaF) [QOR08359.1]
  INP99_01005 [QOR08230.1]
GT19
  INP99_04735 (LpxB) [QOR08915.1]
GT25
  INP99_08180 [QOR09013.1]
GT28
  INP99_05620 (MurG) [QOR07308.1]
GT30
  INP99_01975 (WaaA) [QOR08399.1]
GT35
  INP99_08795 (GlgP) [QOR07880.1]
  INP99_07140 [QOR07582.1]
GT41
  INP99_02640 [QOR08529.1]
GT51
  INP99_08080 (MrcB) [QOR07747.1]
  INP99_04935 (MtgA) [QOR08950.1]
  INP99_03690 [QOR08720.1]
GT111
  INP99_01115 [QOR08249.1]
GT111+GT8
  INP99_01130 [QOR08251.1]
GT119
  INP99_05615 (FtsW) [QOR07307.1]
  INP99_00335 (RodA) [QOR08102.1]
GT121
  INP99_03895 [QOR08756.1]
GT129
  INP99_08175 [QOR07766.1]
GTnc+GT2
  INP99_01445 (fragment) [QOR08309.1]
CE4+GH153
  INP99_01635 (PgaB) [QOR08346.1]
CE9
  INP99_00020 (NagA) [QOR08956.1]
CE11
  INP99_05650 (LpxC) [QOR07314.1]
CBM48+GH13
  INP99_07125 (GlgX) [QOR07579.1]
  INP99_07120 (GlgB) [QOR07578.1]
CBM50
  INP99_03430 (NlpD) [QOR08672.1]
  INP99_01395 (LysM) [QOR08299.1]
CBM50+CBM50+CBM50
  INP99_09350 [QOR07980.1]